Urea degradation in Candidatus Rhodobacter oscarellae

Class: Nitrogen metabolism. Proteins placed by automatic annotation (unreviewed entries).

Sub-pathway: CO(2) and NH(3) from urea (urease route)
Step 1 of 1: urease (EC 3.5.1.5). Genes: ureA (AIOL_003831, A0A0J9E7Y3), ureC (AIOL_003828, A0A0J9E7Z3), ureB (AIOL_003830, A0A0J9EAZ7)
  urea + 2 H2O + H(+) = hydrogencarbonate + 2 NH4(+) [RHEA:20557]
